MapMan bin: Secondary metabolism > phenolics > flavonoid biosynthesis > aurones
Species: Coffea canephora
Database: MapMan bin assignment (PLAZA 5.0)
Identifier: 9.2.2.8
Parent bin: Secondary metabolism > phenolics > flavonoid biosynthesis
Child terms with annotated genes: Secondary metabolism > phenolics > flavonoid biosynthesis > aurones > aureusidin synthase (6)

Secondary metabolism > phenolics > flavonoid biosynthesis > aurones > aureusidin synthase (6):
- Cc05_g10260
- Cc05_g10250
- Cc00_g35890
- Cc05_g10310
- Cc02_g12850
- Cc00_g03190
